Organism: Agromyces ramosus. Proteins placed by automatic annotation (unreviewed entries).

Sub-pathway: N-formimidoyl-L-glutamate from L-histidine
Step 1 of 3: histidine ammonia-lyase (EC 4.3.1.3). Genes: EV187_3071 (A0A4Q7M9X5)
  L-histidine = trans-urocanate + NH4(+) [RHEA:21232]
Step 2 of 3: urocanate hydratase (EC 4.2.1.49). Genes: hutU (EV187_3073, A0A4Q7M9Q2)
  4-imidazolone-5-propanoate = trans-urocanate + H2O [RHEA:13101]
Step 3 of 3: imidazolonepropionase (EC 3.5.2.7). Genes: hutI (EV187_3074, A0A4Q7MBF3)
  4-imidazolone-5-propanoate + H2O = N-formimidoyl-L-glutamate [RHEA:23660]

Pathway: L-histidine degradation into L-glutamate (amino-acid degradation) in Agromyces ramosus.
